# RNA processing > pre-mRNA splicing > spliceosome-associated non-snRNP factor activities > splicing factor (PTB)

Organism: Daucus carota
Source: MapMan bin assignment (PLAZA 5.0)

Genes assigned to this bin (3):
- DCAR_011087
- DCAR_010618
- DCAR_014534

Identifier: 16.2.6.7
Parent bin: RNA processing > pre-mRNA splicing > spliceosome-associated non-snRNP factor activities
